Flagellar assembly - Bombiscardovia nodaiensis
KEGG pathway bnk02040
Organism: Bombiscardovia nodaiensis (Prokaryotes > Bacteria > Actinomycetota > Bombiscardovia)
Derived from the reference map by orthology, which does not show that the pathway is active here.
Only part of this genome's gene assignments is listed here.
Class: Cellular Processes > Cell motility

## Genes
- KIM372_10680: hypothetical protein [K03086]
